# Phytohormone action > auxin > conjugation and degradation

Organism: Citrus clementina
Source: MapMan bin assignment (PLAZA 5.0)

Phytohormone action > auxin > conjugation and degradation > indole-3-acetic acid-amido synthetase (4):
LOC18053209, LOC18035901, LOC18033692, LOC18054772

Phytohormone action > auxin > conjugation and degradation > indole-3-acetic acid carboxyl methyltransferase (MES17) (2):
LOC18044870, LOC18048027

Phytohormone action > auxin > conjugation and degradation > SAM dependent carboxyl methyltransferase (IAMT1) (1):
LOC18054358

Phytohormone action > auxin > conjugation and degradation > indole-3-acetic acid dioxygenase (1):
LOC18056044

Identifier: 11.2.3
Parent bin: Phytohormone action > auxin
Child terms with annotated genes: Phytohormone action > auxin > conjugation and degradation > indole-3-acetic acid-amido synthetase (4); Phytohormone action > auxin > conjugation and degradation > indole-3-acetic acid carboxyl methyltransferase (MES17) (2); Phytohormone action > auxin > conjugation and degradation > SAM dependent carboxyl methyltransferase (IAMT1) (1); Phytohormone action > auxin > conjugation and degradation > indole-3-acetic acid dioxygenase (1)
